# Carbon fixation in photosynthetic organisms - Klebsiella ornithinolytica S12
KEGG pathway ron00710
Organism: Klebsiella ornithinolytica S12 (Prokaryotes > Bacteria > Enterobacteria > Klebsiella)
Genes are placed on KEGG's reference pathway by orthology. The organism may not use every step.
Class: Metabolism > Energy metabolism

[CAM (Crassulacean acid metabolism), dark (module M00168, complete in this genome)]
1) Phosphoenolpyruvate + CO2 => Oxaloacetate. Orthophosphate + Oxaloacetate <=> H2O + Phosphoenolpyruvate + CO2 (R00345, EC 4.1.1.31). Catalysed by phosphoenolpyruvate carboxylase: TE10_02855.
2) Oxaloacetate => (S)-Malate. (S)-Malate + NAD+ <=> Oxaloacetate + NADH + H+ (R00342, EC 1.1.1.37). Catalysed by malate dehydrogenase: TE10_25170.

[Reductive pentose phosphate cycle (Calvin cycle) (module M00165, partly present)]
1) CO2 + D-Ribulose 1,5-bisphosphate => 3-Phospho-D-glycerate. Reaction R00024. No gene is listed for this step.
2) 3-Phospho-D-glycerate => 3-Phospho-D-glyceroyl phosphate. ATP + 3-Phospho-D-glycerate <=> ADP + 3-Phospho-D-glyceroyl phosphate (R01512, EC 2.7.2.3). Catalysed by phosphoglycerate kinase: TE10_23680.
3) 3-Phospho-D-glyceroyl phosphate => D-Glyceraldehyde 3-phosphate. D-Glyceraldehyde 3-phosphate + Orthophosphate + NAD+ <=> 3-Phospho-D-glyceroyl phosphate + NADH + H+ (R01061, EC 1.2.1.12). Catalysed by glyceraldehyde 3-phosphate dehydrogenase (phosphorylating): TE10_12115, TE10_13145, TE10_15300.
4) D-Glyceraldehyde 3-phosphate <=> Glycerone phosphate (R01015, EC 5.3.1.1). Catalysed by triosephosphate isomerase (TIM): TE10_01690.
5) D-Glyceraldehyde 3-phosphate + Glycerone phosphate => D-Fructose 1,6-bisphosphate. D-Fructose 1,6-bisphosphate <=> Glycerone phosphate + D-Glyceraldehyde 3-phosphate (R01068, EC 4.1.2.13). Catalysed by fructose-bisphosphate aldolase, class II: TE10_02610, TE10_07505, TE10_11540, TE10_23675; fructose-bisphosphate aldolase, class I: TE10_19485.
6) D-Fructose 1,6-bisphosphate => D-Fructose 6-phosphate. D-Fructose 1,6-bisphosphate + H2O <=> D-Fructose 6-phosphate + Orthophosphate (R00762, EC 3.1.3.11). Catalysed by fructose-1,6-bisphosphatase II: TE10_01670; fructose-1,6-bisphosphatase I: TE10_04595.
7) D-Fructose 6-phosphate + D-Glyceraldehyde 3-phosphate <=> D-Erythrose 4-phosphate + D-Xylulose 5-phosphate (R01067, EC 2.2.1.1). Catalysed by transketolase: TE10_08820, TE10_08825, TE10_20310, TE10_20315, TE10_20860, TE10_23690.
8) D-Erythrose 4-phosphate + Glycerone phosphate => Sedoheptulose 1,7-bisphosphate. Sedoheptulose 1,7-bisphosphate <=> Glycerone phosphate + D-Erythrose 4-phosphate (R01829, EC 4.1.2.13). Catalysed by fructose-bisphosphate aldolase, class II: TE10_02610, TE10_07505, TE10_11540, TE10_23675; fructose-bisphosphate aldolase, class I: TE10_19485.
9) From the product of step 7: D-Erythrose 4-phosphate + D-Fructose 6-phosphate => Sedoheptulose 7-phosphate + D-Glyceraldehyde 3-phosphate. Sedoheptulose 7-phosphate + D-Glyceraldehyde 3-phosphate <=> D-Erythrose 4-phosphate + D-Fructose 6-phosphate (R08575, EC 2.2.1.2). Catalysed by transaldolase: TE10_05820.
10) From the product of step 8: Sedoheptulose 1,7-bisphosphate => Sedoheptulose 7-phosphate. Reaction R01845. No gene is listed for this step.
11) Sedoheptulose 7-phosphate + D-Glyceraldehyde 3-phosphate <=> D-Ribose 5-phosphate + D-Xylulose 5-phosphate (R01641, EC 2.2.1.1). Catalysed by transketolase: TE10_08820, TE10_08825, TE10_20310, TE10_20315, TE10_20860, TE10_23690.
12) D-Ribose 5-phosphate <=> D-Ribulose 5-phosphate (R01056, EC 5.3.1.6). Catalysed by ribose 5-phosphate isomerase A: TE10_23650; ribose 5-phosphate isomerase B: TE10_04075.
13) From the product of step 11: D-Xylulose 5-phosphate => D-Ribulose 5-phosphate. D-Ribulose 5-phosphate <=> D-Xylulose 5-phosphate (R01529, EC 5.1.3.1). Catalysed by ribulose-phosphate 3-epimerase: TE10_00385.
14) D-Ribulose 5-phosphate => D-Ribulose 1,5-bisphosphate. ATP + D-Ribulose 5-phosphate <=> ADP + D-Ribulose 1,5-bisphosphate (R01523, EC 2.7.1.19). Catalysed by phosphoribulokinase: TE10_00310.

[Further reactions]
- Oxaloacetate => Phosphoenolpyruvate. ATP + Oxaloacetate <=> ADP + Phosphoenolpyruvate + CO2 (R00341, EC 4.1.1.49). Catalysed by phosphoenolpyruvate carboxykinase (ATP): TE10_00465, TE10_17880.
- (S)-Malate <=> Pyruvate + CO2. (S)-Malate + NADP+ <=> Pyruvate + CO2 + NADPH + H+ (R00216, EC 1.1.1.40). Catalysed by malate dehydrogenase (oxaloacetate-decarboxylating)(NADP+): TE10_20855.

[Modules complete in this genome]
- CAM (Crassulacean acid metabolism), dark (M00168)
